EMBL GEMs Lactobacillus ghanensis DSM 18630: Glycerophospholipid metabolism
Organism: Lactobacillus ghanensis DSM 18630
80 reactions and 5 genes.
The model file names no subsystems; reactions are grouped by the subsystem or pathway that their identifiers have in BiGG, VMH, KEGG or MetaCyc, so a group may be only a fragment of its pathway.

- Dodecanoyl-ACP (n-C12:0ACP) + H+ + Phosphate → Acyl carrier protein + Dodecanoly-phosphate (n-C12:0) in the cytosol. Acyl-(acyl carrier protein):phosphate acyltransferase (C12:0), encoded by plsX [WP_057870887_1].
- Dodecanoly-phosphate (n-C12:0) + Glycerol 3-phosphate → 1-dodecanoyl-sn-glycerol 3-phosphate + H+ + Phosphate in the cytosol. Acyl-phosphate:glycerol-3-phosphate acyltransferase (C12:0), encoded by WP_057870518.1.
- 1-dodecanoyl-sn-glycerol 3-phosphate + Dodecanoyl-ACP (n-C12:0ACP) → Acyl carrier protein + 1,2-didodecanoyl-sn-glycerol 3-phosphate in the cytosol. 1-tetradecanoyl-sn-glycerol 3-phosphate O-acyltransferase (n-C12:0) (EC 2.3.1.51), no gene assigned.
- CTP + H+ + 1,2-didodecanoyl-sn-glycerol 3-phosphate → CDP-1,2-didodecanoylglycerol + Diphosphate in the cytosol. CDP-diacylglycerol synthetase (n-C12:0) (EC 2.7.7.41), encoded by FC89_RS04660 [WP_057871384_1].
- CDP-1,2-didodecanoylglycerol + Glycerol 3-phosphate → CMP + H+ + Phosphatidylglycerophosphate (didodecanoyl, n-C12:0) in the cytosol. Phosphatidylglycerol synthase (n-C12:0) (EC 2.7.8.5), no gene assigned.
- H2O + Phosphatidylglycerophosphate (didodecanoyl, n-C12:0) → Phosphatidylglycerol (didodecanoyl, n-C12:0) + Phosphate in the cytosol. Phosphatidylglycerol phosphate phosphatase (n-C14:0) (EC 3.1.3.27), no gene assigned.
- H+ + Myristoyl-ACP (n-C14:0ACP) + Phosphate → Acyl carrier protein + Tetradecanoyl-phosphate (n-C14:0) in the cytosol. Acyl-(acyl carrier protein):phosphate acyltransferase (C14:0), encoded by plsX [WP_057870887_1].
- Glycerol 3-phosphate + Tetradecanoyl-phosphate (n-C14:0) → 1-tetradecanoyl-sn-glycerol 3-phosphate + H+ + Phosphate in the cytosol. Acyl-phosphate:glycerol-3-phosphate acyltransferase (C14:0), encoded by WP_057870518.1.
- 1-tetradecanoyl-sn-glycerol 3-phosphate + Myristoyl-ACP (n-C14:0ACP) → Acyl carrier protein + 1,2-ditetradecanoyl-sn-glycerol 3-phosphate in the cytosol. 1-tetradecanoyl-sn-glycerol 3-phosphate O-acyltransferase (n-C14:0) (EC 2.3.1.51), no gene assigned.
- CTP + H+ + 1,2-ditetradecanoyl-sn-glycerol 3-phosphate → CDP-1,2-ditetradecanoylglycerol + Diphosphate in the cytosol. CDP-diacylglycerol synthetase (n-C14:0) (EC 2.7.7.41), encoded by FC89_RS04660 [WP_057871384_1].
- CDP-1,2-ditetradecanoylglycerol + Glycerol 3-phosphate → CMP + H+ + Phosphatidylglycerophosphate (ditetradecanoyl, n-C14:0) in the cytosol. Phosphatidylglycerol synthase (n-C14:0), no gene assigned.
- H2O + Phosphatidylglycerophosphate (ditetradecanoyl, n-C14:0) → Phosphatidylglycerol (ditetradecanoyl, n-C14:0) + Phosphate in the cytosol. Phosphatidylglycerol phosphate phosphatase (n-C14:0), no gene assigned.
- H+ + Phosphate + Cis-tetradec-7-enoyl-[acyl-carrier protein] (n-C14:1) → Acyl carrier protein + Tetradecanoyl-phosphate (n-C14:1) in the cytosol. Acyl-(acyl carrier protein):phosphate acyltransferase (C14:1), encoded by plsX [WP_057870887_1].
- H2O + Tetradecanoyl-phosphate (n-C14:1) → 2 H+ + Phosphate + Tetradecenoate (n-C14:1) in the cytosol. Acylphosphatase (C14:1), no gene assigned.
- 2-Acyl-sn-glycero-3-phosphoethanolamine (n-C14:1) + ATP + Tetradecenoate (n-C14:1) → AMP + Phosphatidylethanolamine (ditetradec-7-enoyl, n-C14:1) + Diphosphate in the cytosol. 2-acyl-glycerophospho-ethanolamine acyltransferase (n-C14:1), no gene assigned.
- H+ + Palmitoyl-ACP (n-C16:0ACP) + Phosphate → Acyl carrier protein + Hexadecanoyl-phosphate (n-C16:0) in the cytosol. Acyl-(acyl carrier protein):phosphate acyltransferase (C16:0), encoded by plsX [WP_057870887_1].
- Glycerol 3-phosphate + Hexadecanoyl-phosphate (n-C16:0) → 1-hexadecanoyl-sn-glycerol 3-phosphate + H+ + Phosphate in the cytosol. Acyl-phosphate:glycerol-3-phosphate acyltransferase (C16:0), encoded by WP_057870518.1.
- 1-hexadecanoyl-sn-glycerol 3-phosphate + Palmitoyl-ACP (n-C16:0ACP) → Acyl carrier protein + 1,2-dihexadecanoyl-sn-glycerol 3-phosphate in the cytosol. 1-hexadecanoyl-sn-glycerol 3-phosphate O-acyltransferase (n-C16:0) (EC 2.3.1.51), no gene assigned.
- CTP + H+ + 1,2-dihexadecanoyl-sn-glycerol 3-phosphate → CDP-1,2-dihexadecanoylglycerol + Diphosphate in the cytosol. CDP-diacylglycerol synthetase (n-C16:0) (EC 2.7.7.41), encoded by FC89_RS04660 [WP_057871384_1].
- CDP-1,2-dihexadecanoylglycerol + Glycerol 3-phosphate → CMP + H+ + Phosphatidylglycerophosphate (dihexadecanoyl, n-C16:0) in the cytosol. Phosphatidylglycerol synthase (n-C16:0) (EC 2.7.8.5), no gene assigned.
- H2O + Phosphatidylglycerophosphate (dihexadecanoyl, n-C16:0) → Phosphatidylglycerol (dihexadecanoyl, n-C16:0) + Phosphate in the cytosol. Phosphatidylglycerol phosphate phosphatase (n-C16:0) (EC 3.1.3.27), no gene assigned.
- H+ + Cis-hexadec-9-enoyl-[acyl-carrier protein] (n-C16:1) + Phosphate → Acyl carrier protein + Hexadecanoyl-phosphate (n-C16:1) in the cytosol. Acyl-(acyl carrier protein):phosphate acyltransferase (C16:1), encoded by plsX [WP_057870887_1].
- Glycerol 3-phosphate + Hexadecanoyl-phosphate (n-C16:1) → 1-hexadec-9-enoyl-sn-glycerol 3-phosphate + H+ + Phosphate in the cytosol. Acyl-phosphate:glycerol-3-phosphate acyltransferase (C16:1), encoded by WP_057870518.1.
- 1-hexadec-9-enoyl-sn-glycerol 3-phosphate + Cis-hexadec-9-enoyl-[acyl-carrier protein] (n-C16:1) → Acyl carrier protein + 1,2-dihexadec-9-enoyl-sn-glycerol 3-phosphate in the cytosol. 1-hexadec-7-enoyl-sn-glycerol 3-phosphate O-acyltransferase (n-C16:1) (EC 2.3.1.51), no gene assigned.
- CTP + H+ + 1,2-dihexadec-9-enoyl-sn-glycerol 3-phosphate → CDP-1,2-dihexadec-9-enoylglycerol + Diphosphate in the cytosol. CDP-diacylglycerol synthetase (n-C16:1) (EC 2.7.7.41), encoded by FC89_RS04660 [WP_057871384_1].
- CDP-1,2-dihexadec-9-enoylglycerol + H2O → CMP + 2 H+ + 1,2-dihexadec-9-enoyl-sn-glycerol 3-phosphate in the cytosol. CDP-Diacylglycerol pyrophostatase (n-C16:1) (EC 3.6.1.26), no gene assigned.
- CDP-1,2-dihexadec-9-enoylglycerol + L-Serine → CMP + H+ + Phosphatidylserine (dihexadec-9-enoyl, n-C16:1) in the cytosol. Phosphatidylserine syntase (n-C16:1) (EC 2.7.8.8), no gene assigned.
- H+ + Phosphatidylserine (dihexadec-9-enoyl, n-C16:1) → CO2 + Phosphatidylethanolamine (dihexadec-9enoyl, n-C16:1) in the cytosol. Phosphatidylserine decarboxylase (n-C16:1) (EC 4.1.1.65), no gene assigned.
- H+ + Octadecanoyl-ACP (n-C18:0ACP) + Phosphate → Acyl carrier protein + Octadecanoyl-phosphate (n-C18:0) in the cytosol. Acyl-(acyl carrier protein):phosphate acyltransferase (C18:0), encoded by plsX [WP_057870887_1].
- Glycerol 3-phosphate + Octadecanoyl-phosphate (n-C18:0) → 1-octadecanoyl-sn-glycerol 3-phosphate + H+ + Phosphate in the cytosol. Acyl-phosphate:glycerol-3-phosphate acyltransferase (C18:0), encoded by WP_057870518.1.
- 1-octadecanoyl-sn-glycerol 3-phosphate + Octadecanoyl-ACP (n-C18:0ACP) → Acyl carrier protein + 1,2-dioctadecanoyl-sn-glycerol 3-phosphate in the cytosol. 1-octadecanoyl-sn-glycerol 3-phosphate O-acyltransferase (n-C18:0) (EC 2.3.1.51), no gene assigned.
- CTP + H+ + 1,2-dioctadecanoyl-sn-glycerol 3-phosphate → CDP-1,2-dioctadecanoylglycerol + Diphosphate in the cytosol. CDP-diacylglycerol synthetase (n-C18:0) (EC 2.7.7.41), encoded by FC89_RS04660 [WP_057871384_1].
- CDP-1,2-dioctadecanoylglycerol + L-Serine → CMP + H+ + Phosphatidylserine (dioctadecanoyl, n-C18:0) in the cytosol. Phosphatidylserine syntase (n-C18:0) (EC 2.7.8.8), no gene assigned.
- H+ + Phosphatidylserine (dioctadecanoyl, n-C18:0) → CO2 + Phosphatidylethanolamine (dioctadecanoyl, n-C18:0) in the cytosol. Phosphatidylserine decarboxylase (n-C18:0) (EC 4.1.1.65), no gene assigned.
- H+ + Cis-octadec-11-enoyl-[acyl-carrier protein] (n-C18:1) + Phosphate → Acyl carrier protein + Octadecanoyl-phosphate (n-C18:1) in the cytosol. Acyl-(acyl carrier protein):phosphate acyltransferase (C18:1), encoded by plsX [WP_057870887_1].
- Glycerol 3-phosphate + Octadecanoyl-phosphate (n-C18:1) → 1-octadec-11-enoyl-sn-glycerol 3-phosphate + H+ + Phosphate in the cytosol. Acyl-phosphate:glycerol-3-phosphate acyltransferase (C18:1), encoded by WP_057870518.1.
- 1-octadec-11-enoyl-sn-glycerol 3-phosphate + Cis-octadec-11-enoyl-[acyl-carrier protein] (n-C18:1) → Acyl carrier protein + 1,2-dioctadec-11-enoyl-sn-glycerol 3-phosphate in the cytosol. 1-octadec-7-enoyl-sn-glycerol 3-phosphate O-acyltransferase (n-C18:1) (EC 2.3.1.51), no gene assigned.
- CTP + H+ + 1,2-dioctadec-11-enoyl-sn-glycerol 3-phosphate → CDP-1,2-dioctadec-11-enoylglycerol + Diphosphate in the cytosol. CDP-diacylglycerol synthetase (n-C18:1) (EC 2.7.7.41), encoded by FC89_RS04660 [WP_057871384_1].
- CDP-1,2-dioctadec-11-enoylglycerol + Glycerol 3-phosphate → CMP + H+ + Phosphatidylglycerophosphate (dioctadec-11-enoyl, n-C18:1) in the cytosol. Phosphatidylglycerol synthase (n-C18:1) (EC 2.7.8.5), no gene assigned.
- H2O + Phosphatidylglycerophosphate (dioctadec-11-enoyl, n-C18:1) → Phosphatidylglycerol (dioctadec-11-enoyl, n-C18:1) + Phosphate in the cytosol. Phosphatidylglycerol phosphate phosphatase (n-C18:1) (EC 3.1.3.27), no gene assigned.
- 2-dodecanoyl-sn-glycerol 3-phosphate + H2O → Dodecanoate (n-C12:0) + Glycerol 3-phosphate + 2 H+ in the cytosol. Lysophospholipase L2 (2-acylglycerophosphotidate, n-C12:0) (EC 3.1.1.5), no gene assigned.
- Dodecanoyl-ACP (n-C12:0ACP) + Glycerol 3-phosphate → 1-dodecanoyl-sn-glycerol 3-phosphate + Acyl carrier protein in the cytosol. Glycerol-3-phosphate acyltransferase (C12:0) (EC 2.3.1.15), encoded by plsX [WP_057870887_1].
- Glycerol 3-phosphate + Myristoyl-ACP (n-C14:0ACP) → 1-tetradecanoyl-sn-glycerol 3-phosphate + Acyl carrier protein in the cytosol. Glycerol-3-phosphate acyltransferase (C14:0) (EC 2.3.1.15), encoded by plsX [WP_057870887_1].
- Glycerol 3-phosphate + Palmitoyl-ACP (n-C16:0ACP) → 1-hexadecanoyl-sn-glycerol 3-phosphate + Acyl carrier protein in the cytosol. Glycerol-3-phosphate acyltransferase (C16:0) (EC 2.3.1.15), encoded by WP_057870518.1 or plsX [WP_057870887_1].
- Glycerol 3-phosphate + Cis-hexadec-9-enoyl-[acyl-carrier protein] (n-C16:1) → 1-hexadec-9-enoyl-sn-glycerol 3-phosphate + Acyl carrier protein in the cytosol. Glycerol-3-phosphate acyltransferase (C16:1) (EC 2.3.1.15), encoded by WP_057870518.1 or plsX [WP_057870887_1].
- Glycerol 3-phosphate + Octadecanoyl-ACP (n-C18:0ACP) → 1-octadecanoyl-sn-glycerol 3-phosphate + Acyl carrier protein in the cytosol. Glycerol-3-phosphate acyltransferase (C18:0) (EC 2.3.1.15), encoded by WP_057870518.1 or plsX [WP_057870887_1].
- Glycerol 3-phosphate + Cis-octadec-11-enoyl-[acyl-carrier protein] (n-C18:1) → 1-octadec-11-enoyl-sn-glycerol 3-phosphate + Acyl carrier protein in the cytosol. Glycerol-3-phosphate acyltransferase (C18:1) (EC 2.3.1.15), encoded by WP_057870518.1 or plsX [WP_057870887_1].
- Glycerol 3-phosphate + NAD+ ⇌ Dihydroxyacetone phosphate + H+ + NADH in the cytosol. Glycerol-3-phosphate dehydrogenase (NAD) (EC 1.1.1.94), encoded by WP_083485417.1.
- 2-tetradecanoyl-sn-glycerol 3-phosphate + H2O → Glycerol 3-phosphate + 2 H+ + Tetradecanoate (n-C14:0) in the cytosol. Lysophospholipase L2 (2-acylglycerophosphotidate, n-C14:0) (EC 3.1.1.5), no gene assigned.
- 2-Acyl-sn-glycero-3-phosphoethanolamine (n-C14:0) + ATP + Tetradecanoate (n-C14:0) → AMP + Phosphatidylethanolamine (ditetradecanoyl, n-C14:0) + Diphosphate in the cytosol. 2-acyl-glycerophospho-ethanolamine acyltransferase (n-C14:0), no gene assigned.
- 2-hexadecanoyl-sn-glycerol 3-phosphate + H2O → Glycerol 3-phosphate + 2 H+ + Hexadecanoate (n-C16:0) in the cytosol. Lysophospholipase L2 (2-acylglycerophosphotidate, n-C16:0) (EC 3.1.1.5), no gene assigned.
- 2-Acyl-sn-glycero-3-phosphoethanolamine (n-C16:0) + ATP + Hexadecanoate (n-C16:0) → AMP + Phosphatidylethanolamine (dihexadecanoyl, n-C16:0) + Diphosphate in the cytosol. 2-acyl-glycerophospho-ethanolamine acyltransferase (n-C16:0) (EC 2.3.1.40), no gene assigned.
- 2-hexadec-9-enoyl-sn-glycerol 3-phosphate + H2O → Glycerol 3-phosphate + 2 H+ + Hexadecenoate (n-C16:1) in the cytosol. Lysophospholipase L2 (2-acylglycerophosphotidate, n-C16:1), no gene assigned.
- 2-octadecanoyl-sn-glycerol 3-phosphate + H2O → Glycerol 3-phosphate + 2 H+ + Octadecanoate (n-C18:0) in the cytosol. Lysophospholipase L2 (2-acylglycerophosphotidate, n-C18:0) (EC 3.1.1.5), no gene assigned.
- 2-octadec-11-enoyl-sn-glycerol 3-phosphate + H2O → Glycerol 3-phosphate + 2 H+ + Octadecenoate (n-C18:1) in the cytosol. Lysophospholipase L2 (2-acylglycerophosphotidate, n-C18:1), no gene assigned.
- 2-Acyl-sn-glycero-3-phosphoethanolamine (n-C18:1) + ATP + Octadecenoate (n-C18:1) → AMP + Phosphatidylethanolamine (dioctadec-11-enoyl, n-C18:1) + Diphosphate in the cytosol. 2-acyl-glycerophospho-ethanolamine acyltransferase (n-C18:1), no gene assigned.
- 2-Acyl-sn-glycero-3-phosphoethanolamine (n-C16:1) + H2O → Sn-Glycero-3-phosphoethanolamine + H+ + Hexadecenoate (n-C16:1) in the cytosol. Lysophospholipase L2 (2-acylglycerophosphoethanolamine, n-C16:1), no gene assigned.
- Sn-Glycero-3-phosphoethanolamine + H2O → Ethanolamine + Glycerol 3-phosphate + H+ in the cytosol. Glycerophosphodiester phosphodiesterase (Glycerophosphoethanolamine) (EC 3.1.4.46), encoded by FC89_RS08025 [WP_057872041_1].
- 2-Acyl-sn-glycero-3-phosphoethanolamine (n-C18:0) + H2O → Sn-Glycero-3-phosphoethanolamine + H+ + Octadecanoate (n-C18:0) in the cytosol. Lysophospholipase L2 (2-acylglycerophosphoethanolamine, n-C18:0) (EC 3.1.1.5), no gene assigned.
- 2-Acyl-sn-glycero-3-phosphoglycerol (n-C12:0) + H2O → Dodecanoate (n-C12:0) + Glycerophosphoglycerol + H+ in the cytosol. Lysophospholipase L2 (2-acylglycerophosphoglycerol, n-C12:0), no gene assigned.
- Glycerophosphoglycerol + H2O → Glycerol + Glycerol 3-phosphate + H+ in the cytosol. Glycerophosphodiester phosphodiesterase (Glycerophosphoglycerol) (EC 3.1.4.46), encoded by FC89_RS08025 [WP_057872041_1].
- 2-Acyl-sn-glycero-3-phosphoglycerol (n-C14:0) + H2O → Glycerophosphoglycerol + H+ + Tetradecanoate (n-C14:0) in the cytosol. Lysophospholipase L2 (2-acylglycerophosphoglycerol, n-C14:0), no gene assigned.
- 2-Acyl-sn-glycero-3-phosphoglycerol (n-C16:0) + H2O → Glycerophosphoglycerol + H+ + Hexadecanoate (n-C16:0) in the cytosol. Lysophospholipase L2 (2-acylglycerophosphoglycerol, n-C16:0), no gene assigned.
- 2-Acyl-sn-glycero-3-phosphoglycerol (n-C18:1) + H2O → Glycerophosphoglycerol + H+ + Octadecenoate (n-C18:1) in the cytosol. Lysophospholipase L2 (2-acylglycerophosphoglycerol, n-C18:1), no gene assigned.
- H2O + 1,2-didodecanoyl-sn-glycerol 3-phosphate → 2-dodecanoyl-sn-glycerol 3-phosphate + Dodecanoate (n-C12:0) in the periplasm. Phospholipase A1 (phosphatidate, n-C12:0) (periplasm) (EC 3.1.1.32), no gene assigned.
- H2O + 1,2-ditetradecanoyl-sn-glycerol 3-phosphate → 2-tetradecanoyl-sn-glycerol 3-phosphate + Tetradecanoate (n-C14:0) in the periplasm. Phospholipase A1 (phosphatidate, n-C14:0) (periplasm) (EC 3.1.1.32), no gene assigned.
- H2O + 1,2-dihexadecanoyl-sn-glycerol 3-phosphate → 2-hexadecanoyl-sn-glycerol 3-phosphate + Hexadecanoate (n-C16:0) in the periplasm. Phospholipase A1 (phosphatidate, n-C16:0) (periplasm) (EC 3.1.1.32), no gene assigned.
- H2O + 1,2-dihexadec-9-enoyl-sn-glycerol 3-phosphate → 2-hexadec-9-enoyl-sn-glycerol 3-phosphate + Hexadecenoate (n-C16:1) in the periplasm. Phospholipase A1 (phosphatidate, n-C16:1) (periplasm), no gene assigned.
- H2O + 1,2-dioctadecanoyl-sn-glycerol 3-phosphate → 2-octadecanoyl-sn-glycerol 3-phosphate + Octadecanoate (n-C18:0) in the periplasm. Phospholipase A1 (phosphatidate, n-C18:0) (periplasm) (EC 3.1.1.32), no gene assigned.
- H2O + 1,2-dioctadec-11-enoyl-sn-glycerol 3-phosphate → 2-octadec-11-enoyl-sn-glycerol 3-phosphate + Octadecenoate (n-C18:1) in the periplasm. Phospholipase A1 (phosphatidate, n-C18:1) (periplasm), no gene assigned.
- H2O + Phosphatidylethanolamine (ditetradecanoyl, n-C14:0) → 2-Acyl-sn-glycero-3-phosphoethanolamine (n-C14:0) + H+ + Tetradecanoate (n-C14:0) in the periplasm. Phospholipase A1 (phosphatidylethanolamine, n-C14:0) (periplasm), no gene assigned.
- H2O + Phosphatidylethanolamine (ditetradec-7-enoyl, n-C14:1) → 2-Acyl-sn-glycero-3-phosphoethanolamine (n-C14:1) + H+ + Tetradecenoate (n-C14:1) in the periplasm. Phospholipase A1 (phosphatidylethanolamine, n-C14:1) (periplasm), no gene assigned.
- H2O + Phosphatidylethanolamine (dihexadecanoyl, n-C16:0) → 2-Acyl-sn-glycero-3-phosphoethanolamine (n-C16:0) + H+ + Hexadecanoate (n-C16:0) in the periplasm. Phospholipase A1 (phosphatidylethanolamine, n-C16:0) (periplasm) (EC 3.1.1.32), no gene assigned.
- H2O + Phosphatidylethanolamine (dihexadec-9enoyl, n-C16:1) → 2-Acyl-sn-glycero-3-phosphoethanolamine (n-C16:1) + H+ + Hexadecenoate (n-C16:1) in the periplasm. Phospholipase A1 (phosphatidylethanolamine, n-C16:1) (periplasm), no gene assigned.
- H2O + Phosphatidylethanolamine (dioctadecanoyl, n-C18:0) → 2-Acyl-sn-glycero-3-phosphoethanolamine (n-C18:0) + H+ + Octadecanoate (n-C18:0) in the periplasm. Phospholipase A1 (phosphatidylethanolamine, n-C18:0) (periplasm) (EC 3.1.1.32), no gene assigned.
- H2O + Phosphatidylethanolamine (dioctadec-11-enoyl, n-C18:1) → 2-Acyl-sn-glycero-3-phosphoethanolamine (n-C18:1) + H+ + Octadecenoate (n-C18:1) in the periplasm. Phospholipase A1 (phosphatidylethanolamine, n-C18:1) (periplasm), no gene assigned.
- H2O + Phosphatidylglycerol (didodecanoyl, n-C12:0) → 2-Acyl-sn-glycero-3-phosphoglycerol (n-C12:0) + Dodecanoate (n-C12:0) + H+ in the periplasm. Phospholipase A1 (phosphatidylglycerol, n-C12:0) (periplasm), no gene assigned.
- H2O + Phosphatidylglycerol (ditetradecanoyl, n-C14:0) → 2-Acyl-sn-glycero-3-phosphoglycerol (n-C14:0) + H+ + Tetradecanoate (n-C14:0) in the periplasm. Phospholipase A1 (phosphatidylglycerol, n-C14:0) (periplasm), no gene assigned.
- H2O + Phosphatidylglycerol (dihexadecanoyl, n-C16:0) → 2-Acyl-sn-glycero-3-phosphoglycerol (n-C16:0) + H+ + Hexadecanoate (n-C16:0) in the periplasm. Phospholipase A1 (phosphatidylglycerol, n-C16:0) (periplasm), no gene assigned.
- H2O + Phosphatidylglycerol (dioctadec-11-enoyl, n-C18:1) → 2-Acyl-sn-glycero-3-phosphoglycerol (n-C18:1) + H+ + Octadecenoate (n-C18:1) in the periplasm. Phospholipase A1 (phosphatidylglycerol, n-C18:1) (periplasm), no gene assigned.